Fatty acid elongation - Lytechinus pictus (painted urchin)
KEGG pathway lpic00062
Organism: Lytechinus pictus (painted urchin) (Eukaryotes > Animals > other Deuterostomes > Echinoderms)
Derived from the reference map by orthology, which does not show that the pathway is active here.
Class: Metabolism > Lipid metabolism

Fatty acid elongation in mitochondria (module M00085, complete in this genome):
(1) Acyl-CoA + Acetyl-CoA => 3-Oxoacyl-CoA. Acyl-CoA + Acetyl-CoA <=> CoA + 3-Oxoacyl-CoA (R00391, EC 2.3.1.16). Catalysed by acetyl-CoA acyltransferase 2: 129263525, 129263892; acetyl-CoA acyltransferase: 129280098.
(2) 3-Oxoacyl-CoA <=> (3S)-3-Hydroxyacyl-CoA. (3S)-3-Hydroxyacyl-CoA + NAD+ <=> 3-Oxoacyl-CoA + NADH + H+ (R01778, EC 1.1.1.211). Catalysed by enoyl-CoA hydratase / long-chain 3-hydroxyacyl-CoA dehydrogenase: 129280613.
(3) (3S)-3-Hydroxyacyl-CoA <=> trans-2,3-Dehydroacyl-CoA. (3S)-3-Hydroxyacyl-CoA <=> trans-2,3-Dehydroacyl-CoA + H2O (R02685, EC 4.2.1.17). Catalysed by enoyl-CoA hydratase: 129269119; enoyl-CoA hydratase / long-chain 3-hydroxyacyl-CoA dehydrogenase: 129280613.
(4) trans-2,3-Dehydroacyl-CoA => Acyl-CoA. Acyl-CoA + NADP+ <=> trans-2,3-Dehydroacyl-CoA + NADPH + H+ (R07162, EC 1.3.1.38). Catalysed by mitochondrial enoyl-[acyl-carrier protein] reductase / trans-2-enoyl-CoA reductase: 129280071, 129280780.
(5) From the substrate of step 1: Butanoyl-CoA + Acetyl-CoA => 3-Oxohexanoyl-CoA. Acetyl-CoA + Butanoyl-CoA <=> CoA + 3-Oxohexanoyl-CoA (R01177, EC 2.3.1.16). Catalysed by acetyl-CoA acyltransferase 2: 129263525, 129263892; acetyl-CoA acyltransferase: 129280098.
(6) 3-Oxohexanoyl-CoA <=> (S)-Hydroxyhexanoyl-CoA. (S)-Hydroxyhexanoyl-CoA + NAD+ <=> 3-Oxohexanoyl-CoA + NADH + H+ (R04748, EC 1.1.1.211). Catalysed by enoyl-CoA hydratase / long-chain 3-hydroxyacyl-CoA dehydrogenase: 129280613.
(7) (S)-Hydroxyhexanoyl-CoA <=> trans-Hex-2-enoyl-CoA. (S)-Hydroxyhexanoyl-CoA <=> trans-Hex-2-enoyl-CoA + H2O (R04749, EC 4.2.1.17). Catalysed by enoyl-CoA hydratase: 129269119; enoyl-CoA hydratase / long-chain 3-hydroxyacyl-CoA dehydrogenase: 129280613.
(8) trans-Hex-2-enoyl-CoA => Hexanoyl-CoA. trans-Hex-2-enoyl-CoA + NADPH + H+ <=> Hexanoyl-CoA + NADP+ (R06985, EC 1.3.1.38). Catalysed by mitochondrial enoyl-[acyl-carrier protein] reductase / trans-2-enoyl-CoA reductase: 129280071, 129280780.
(9) Hexanoyl-CoA + Acetyl-CoA => 3-Oxooctanoyl-CoA. Hexanoyl-CoA + Acetyl-CoA <=> CoA + 3-Oxooctanoyl-CoA (R04747, EC 2.3.1.16). Catalysed by acetyl-CoA acyltransferase 2: 129263525, 129263892; acetyl-CoA acyltransferase: 129280098.
(10) 3-Oxooctanoyl-CoA <=> (S)-3-Hydroxyoctanoyl-CoA. (S)-3-Hydroxyoctanoyl-CoA + NAD+ <=> 3-Oxooctanoyl-CoA + NADH + H+ (R04745, EC 1.1.1.211). Catalysed by enoyl-CoA hydratase / long-chain 3-hydroxyacyl-CoA dehydrogenase: 129280613.
(11) (S)-3-Hydroxyoctanoyl-CoA <=> trans-Oct-2-enoyl-CoA. (S)-3-Hydroxyoctanoyl-CoA <=> trans-Oct-2-enoyl-CoA + H2O (R04746, EC 4.2.1.17). Catalysed by enoyl-CoA hydratase: 129269119; enoyl-CoA hydratase / long-chain 3-hydroxyacyl-CoA dehydrogenase: 129280613.
(12) trans-Oct-2-enoyl-CoA => Octanoyl-CoA. Octanoyl-CoA + NADP+ <=> trans-Oct-2-enoyl-CoA + NADPH + H+ (R03776, EC 1.3.1.38). Catalysed by mitochondrial enoyl-[acyl-carrier protein] reductase / trans-2-enoyl-CoA reductase: 129280071, 129280780.
(13) Octanoyl-CoA + Acetyl-CoA => 3-Oxodecanoyl-CoA. Octanoyl-CoA + Acetyl-CoA <=> CoA + 3-Oxodecanoyl-CoA (R03778, EC 2.3.1.16). Catalysed by acetyl-CoA acyltransferase 2: 129263525, 129263892; acetyl-CoA acyltransferase: 129280098.
(14) 3-Oxodecanoyl-CoA <=> (S)-Hydroxydecanoyl-CoA. (S)-Hydroxydecanoyl-CoA + NAD+ <=> 3-Oxodecanoyl-CoA + NADH + H+ (R04743, EC 1.1.1.211). Catalysed by enoyl-CoA hydratase / long-chain 3-hydroxyacyl-CoA dehydrogenase: 129280613.
(15) (S)-Hydroxydecanoyl-CoA <=> trans-Dec-2-enoyl-CoA. (S)-Hydroxydecanoyl-CoA <=> trans-Dec-2-enoyl-CoA + H2O (R04744, EC 4.2.1.17). Catalysed by enoyl-CoA hydratase: 129269119; enoyl-CoA hydratase / long-chain 3-hydroxyacyl-CoA dehydrogenase: 129280613.
(16) trans-Dec-2-enoyl-CoA => Decanoyl-CoA. Decanoyl-CoA + NADP+ <=> trans-Dec-2-enoyl-CoA + NADPH + H+ (R04753, EC 1.3.1.38). Catalysed by mitochondrial enoyl-[acyl-carrier protein] reductase / trans-2-enoyl-CoA reductase: 129280071, 129280780.
(17) Decanoyl-CoA + Acetyl-CoA => 3-Oxododecanoyl-CoA. Decanoyl-CoA + Acetyl-CoA <=> CoA + 3-Oxododecanoyl-CoA (R04742, EC 2.3.1.16). Catalysed by acetyl-CoA acyltransferase 2: 129263525, 129263892; acetyl-CoA acyltransferase: 129280098.
(18) 3-Oxododecanoyl-CoA <=> (S)-3-Hydroxydodecanoyl-CoA. (S)-3-Hydroxydodecanoyl-CoA + NAD+ <=> 3-Oxododecanoyl-CoA + NADH + H+ (R04741, EC 1.1.1.211). Catalysed by enoyl-CoA hydratase / long-chain 3-hydroxyacyl-CoA dehydrogenase: 129280613.
(19) (S)-3-Hydroxydodecanoyl-CoA <=> 2-trans-Dodecenoyl-CoA. (S)-3-Hydroxydodecanoyl-CoA <=> 2-trans-Dodecenoyl-CoA + H2O (R04170, EC 4.2.1.17). Catalysed by enoyl-CoA hydratase: 129269119; enoyl-CoA hydratase / long-chain 3-hydroxyacyl-CoA dehydrogenase: 129280613.
(20) 2-trans-Dodecenoyl-CoA => Lauroyl-CoA. Lauroyl-CoA + NADP+ <=> 2-trans-Dodecenoyl-CoA + NADPH + H+ (R03856, EC 1.3.1.38). Catalysed by mitochondrial enoyl-[acyl-carrier protein] reductase / trans-2-enoyl-CoA reductase: 129280071, 129280780.
(21) Lauroyl-CoA + Acetyl-CoA => 3-Oxotetradecanoyl-CoA. Lauroyl-CoA + Acetyl-CoA <=> CoA + 3-Oxotetradecanoyl-CoA (R03858, EC 2.3.1.16). Catalysed by acetyl-CoA acyltransferase 2: 129263525, 129263892; acetyl-CoA acyltransferase: 129280098.
(22) 3-Oxotetradecanoyl-CoA <=> (S)-3-Hydroxytetradecanoyl-CoA. (S)-3-Hydroxytetradecanoyl-CoA + NAD+ <=> 3-Oxotetradecanoyl-CoA + NADH (R04739, EC 1.1.1.211). Catalysed by enoyl-CoA hydratase / long-chain 3-hydroxyacyl-CoA dehydrogenase: 129280613.
(23) (S)-3-Hydroxytetradecanoyl-CoA <=> trans-Tetradec-2-enoyl-CoA. (S)-3-Hydroxytetradecanoyl-CoA <=> trans-Tetradec-2-enoyl-CoA + H2O (R04740, EC 4.2.1.17). Catalysed by enoyl-CoA hydratase: 129269119; enoyl-CoA hydratase / long-chain 3-hydroxyacyl-CoA dehydrogenase: 129280613.
(24) trans-Tetradec-2-enoyl-CoA => Tetradecanoyl-CoA. Tetradecanoyl-CoA + NADP+ <=> trans-Tetradec-2-enoyl-CoA + NADPH + H+ (R03989, EC 1.3.1.38). Catalysed by mitochondrial enoyl-[acyl-carrier protein] reductase / trans-2-enoyl-CoA reductase: 129280071, 129280780.
(25) Tetradecanoyl-CoA + Acetyl-CoA => 3-Oxopalmitoyl-CoA. Tetradecanoyl-CoA + Acetyl-CoA <=> CoA + 3-Oxopalmitoyl-CoA (R03991, EC 2.3.1.16). Catalysed by acetyl-CoA acyltransferase 2: 129263525, 129263892; acetyl-CoA acyltransferase: 129280098.
(26) 3-Oxopalmitoyl-CoA <=> (S)-3-Hydroxyhexadecanoyl-CoA. (S)-3-Hydroxyhexadecanoyl-CoA + NAD+ <=> 3-Oxopalmitoyl-CoA + NADH + H+ (R04737, EC 1.1.1.211). Catalysed by enoyl-CoA hydratase / long-chain 3-hydroxyacyl-CoA dehydrogenase: 129280613.
(27) (S)-3-Hydroxyhexadecanoyl-CoA <=> trans-Hexadec-2-enoyl-CoA. (S)-3-Hydroxyhexadecanoyl-CoA <=> trans-Hexadec-2-enoyl-CoA + H2O (R04738, EC 4.2.1.17). Catalysed by enoyl-CoA hydratase: 129269119; enoyl-CoA hydratase / long-chain 3-hydroxyacyl-CoA dehydrogenase: 129280613.
(28) trans-Hexadec-2-enoyl-CoA => Palmitoyl-CoA. Palmitoyl-CoA + NADP+ <=> trans-Hexadec-2-enoyl-CoA + NADPH + H+ (R01278, EC 1.3.1.38). Catalysed by mitochondrial enoyl-[acyl-carrier protein] reductase / trans-2-enoyl-CoA reductase: 129280071, 129280780.

Further reactions:
* Palmitoyl-CoA => Hexadecanoic acid. Palmitoyl-CoA + H2O <=> CoA + Hexadecanoic acid (R01274, EC 3.1.2.2, 3.1.2.22). Catalysed by acyl-coenzyme A thioesterase 1/2/4: 129265444, 129276453, 129283804; palmitoyl-protein thioesterase: 129278040, 129278041, 129280970, 129280971.
* Malonyl-CoA + Very-long-chain acyl-CoA => Very-long-chain 3-oxoacyl-CoA. Very-long-chain acyl-CoA + Malonyl-CoA <=> Very-long-chain 3-oxoacyl-CoA + CO2 + CoA (R10825, EC 2.3.1.199). Catalysed by elongation of very long chain fatty acids protein 6: 129254388, 129259145, 129269939, 129269952, 129271913, 129277136; elongation of very long chain fatty acids protein 5: 129281305, 129281913, 129284030, 129284031; elongation of very long chain fatty acids protein 4: 129267929, 129268396, 129271522; elongation of very long chain fatty acids protein 7: 129270680, 129270681.
* Very-long-chain 3-oxoacyl-CoA => Very-long-chain (3R)-3-hydroxyacyl-CoA. Very-long-chain (3R)-3-hydroxyacyl-CoA + NADP+ <=> Very-long-chain 3-oxoacyl-CoA + NADPH + H+ (R10826, EC 1.1.1.330). Catalysed by 17beta-estradiol 17-dehydrogenase / very-long-chain 3-oxoacyl-CoA reductase: 129263657.
* Very-long-chain (3R)-3-hydroxyacyl-CoA => Very-long-chain trans-2,3-dehydroacyl-CoA. Very-long-chain (3R)-3-hydroxyacyl-CoA <=> Very-long-chain trans-2,3-dehydroacyl-CoA + H2O (R10827, EC 4.2.1.134). Catalysed by very-long-chain (3R)-3-hydroxyacyl-CoA dehydratase: 129260392, 129261589, 129262270.
* Very-long-chain trans-2,3-dehydroacyl-CoA => Long-chain acyl-CoA. Very-long-chain acyl-CoA + NADP+ <=> Very-long-chain trans-2,3-dehydroacyl-CoA + NADPH + H+ (R10828, EC 1.3.1.93). Catalysed by very-long-chain enoyl-CoA reductase: 129270978.
* Long-chain acyl-CoA => Long-chain fatty acid. Long-chain acyl-CoA + H2O <=> Long-chain fatty acid + CoA (R09450, EC 3.1.2.2). Catalysed by acyl-coenzyme A thioesterase 1/2/4: 129265444, 129276453, 129283804; acyl-coenzyme A thioesterase THEM4: 129276151.

Modules complete in this genome:
* Fatty acid elongation in endoplasmic reticulum (M00415)
* Fatty acid elongation in mitochondria (M00085)
